UDP-α-D-glucuronate biosynthesis (from myo-inositol)

Organism: Oryza meridionalis
Source: OmeridionalisCyc enzyme list, placed on PMN pathways by enzyme name (computationally predicted pathway/genome database)

Steps:
1. dioxygen + myo-inositol => aldehydo-D-glucuronate + H+ + H2O (EC 1.13.99.1; MYO-INOSITOL-OXYGENASE-RXN)
   enzyme: myo-inositol oxygenase, encoded by OMERI06G18900
2. D-glucopyranuronate + ATP => α-D-glucuronate 1-phosphate + ADP + H+ (EC 2.7.1.43; GLUCURONOKINASE-RXN)
   enzyme: glucuronokinase, encoded by OMERI11G05820
3. H+ + α-D-glucuronate 1-phosphate + UTP <=> UDP-α-D-glucuronate + diphosphate (EC 2.7.7.44; 2.7.7.44-RXN)
   no enzyme is linked to this step in the database

Genes (2): OMERI06G18900, OMERI11G05820

Identifier: PWY-4841
Synonyms: UDP-D-GlcA biosynthesis; UDP-D-glucuronic acid biosynthesis; inositol oxidation pathway
Pathway class: Cyclitol Degradation; UDP-sugar Biosynthesis
Linked pathways: UDP-α-D-glucuronate -> UDP-α-D-galacturonate biosynthesis I (from UDP-D-glucuronate) -> UDP-α-D-xylose biosynthesis
Evidence in the reference record: experimental
References: PMID 14976233, 15660207, 11554483, 5570433

Summary (from the reference record of this pathway):
General Background In plants, a large amount of the cell-wall biomass is derived from the precursor UDP-glucuronate (UDP-GlcA) through the complex interconversion of nucleotide sugars (for review see [PMID 15134748]). UDP-GlcA is converted to a number of other sugars including UDP-galacturonate, UDP-xylose and UDP-arabinose. UDP-GlcA is synthesized in plants via two independent routes. The more predominant route involves the direct oxidation of UDP-glucose by UDP-glucose dehydrogenase (see UDP-α-D-glucose + H2O + 2 NAD+ => UDP-α-D-glucuronate + 2 NADH + 3 H+). A second pathway (this pathway) however has been described in plants and relies on the oxygenation of myo-inositol. Free myo-inositol is synthesized from glucose-6-phosphate, phytate or acquired from exogenous sources. Key Notes on the Enzymes: Within the inositol oxygenase pathway, myo-inositol is converted into free GlcA by myo-inositol oxygenase (MIOX, EC 1.13.99.1). This enzyme is a key committing step in the pathway as it catalyzes the thermodynamically irreversible oxygenative cleavage of myo-inositol to GlcA. The second step of the pathway involves the conversion of GlcA into GlcA 1-phosphate. This reaction is catalyzed by a glucuronokinase in the presence of ATP and Mg2+. This catalytic activity has been reported in several plants (for example, Zea mays, Nicotiana tabacum, and Glycine max ). It was first characterized in more detail only in Phaseolus aureus and Lilium longifolium [PMID 192151, 13661996], but work on the latter enzyme eventually allowed for the identification of a full-length functional glucuronokinase in Arabidopsis thaliana [PMID 19951951]. The last step of the pathway is catalyzed by enzymes with UDP-glucuronate pyrophosphate activity. One enzyme partially purified from barley seedlings was shown to catalyze the conversion of GlcA 1-phosphate into UDP-GlcA [PMID 5570433]. The study of this enzyme suggested that the production of UDP-GlcA from myo-inositol might be the predominant route in young barley seedlings. A second enzyme isolated from pea sprouts was also shown to catalyze this reaction. Interestingly, this enzyme was able to convert a wide range of monosaccharides 1-phosphate to their activated UDP-sugar form. This enzyme was postulated to be involved in the formation of UDP-sugars at the end of salvage pathways in higher plants [PMID 15326166].
